EMBL GEMs Wenzhouxiangella marina KCTC 42284: Pyrimidine metabolism
Organism: Wenzhouxiangella marina KCTC 42284
4 reactions and 4 genes.
The model file names no subsystems; reactions are grouped by the subsystem or pathway that their identifiers have in BiGG, VMH, KEGG or MetaCyc, so a group may be only a fragment of its pathway.

1. DCMP deaminase (DCMPDA), EC 3.5.4.12
   DCMP + H+ + H2O <-> DUMP + Ammonium  (cytosol)
   Genes: WP_049725620.1

2. DCTP deaminase (DCTPD2), EC 3.5.4.13
   CTP + H+ + H2O -> Ammonium + UTP  (cytosol)
   Genes: WP_049725295.1

3. Nucleoside-triphosphatase (UTP) (NTP7), EC 3.6.1.5
   H2O + UTP -> H+ + Phosphate + UDP  (cytosol)
   Genes: WP_049726450.1

4. Uridine kinase (ITP:Uridine) (URIK3), EC 2.7.1.48
   ITP + Uridine -> H+ + IDP + UMP  (cytosol)
   Genes: WP_082169409.1